Ether lipid biosynthesis in Trachymyrmex cornetzi

Class: Glycerolipid metabolism. Proteins placed by automatic annotation (unreviewed entries).

Member: alkylglycerone-phosphate synthase (EC 2.5.1.26). Genes: ALC57_12778 (A0A151J0P1)
  a long chain fatty alcohol + a 1-acylglycerone 3-phosphate = a 1-O-alkylglycerone 3-phosphate + a long-chain fatty acid + H(+) [RHEA:36171]
